# External stimuli response > toxic compounds > arsenic > glutathione-mediated detoxification > class lambda glutathione S-transferase

Organism: Coffea canephora
Source: MapMan bin assignment (PLAZA 5.0)

Genes assigned to this bin (5):
- Cc06_g03370
- Cc09_g02460
- Cc09_g02470
- Cc09_g02510
- Cc09_g02520

Identifier: 26.7.2.3.2
Parent bin: External stimuli response > toxic compounds > arsenic > glutathione-mediated detoxification
